Chorismate biosynthesis in Nitratireductor mangrovi

Class: Metabolic intermediate biosynthesis. Proteins placed by automatic annotation (unreviewed entries).

Sub-pathway: chorismate from D-erythrose 4-phosphate and phosphoenolpyruvate
Step 2 of 7: 3-dehydroquinate synthase (EC 4.2.3.4). Genes: aroB (FQ775_05055, A0A5B8KVS3)
  7-phospho-2-dehydro-3-deoxy-D-arabino-heptonate = 3-dehydroquinate + phosphate [RHEA:21968]
Step 3 of 7: 3-dehydroquinate dehydratase (EC 4.2.1.10). Genes: aroQ (FQ775_10745, A0A5B8KZF0), aroQ (FQ775_15010, A0A5B8L1K2)
  3-dehydroquinate = 3-dehydroshikimate + H2O [RHEA:21096]
Step 4 of 7: shikimate dehydrogenase (NADP(+)) (EC 1.1.1.25). Genes: aroE (FQ775_16500, A0A5B8L1P3)
  shikimate + NADP(+) = 3-dehydroshikimate + NADPH + H(+) [RHEA:17737]
Step 5 of 7: shikimate kinase (EC 2.7.1.71). Genes: aroK (FQ775_02905, A0A5B8KV16), aroK (FQ775_05060, A0A5B8KW15)
  shikimate + ATP = 3-phosphoshikimate + ADP + H(+) [RHEA:13121]
Step 6 of 7: 3-phosphoshikimate 1-carboxyvinyltransferase (EC 2.5.1.19). Genes: aroA (FQ775_06880, A0A5B8KX25)
  3-phosphoshikimate + phosphoenolpyruvate = 5-O-(1-carboxyvinyl)-3-phosphoshikimate + phosphate [RHEA:21256]
Step 7 of 7: chorismate synthase (EC 4.2.3.5). Genes: aroC (FQ775_08890, A0A5B8KXY8)
  5-O-(1-carboxyvinyl)-3-phosphoshikimate = chorismate + phosphate [RHEA:21020]
